# Phytohormone action > strigolactone > biosynthesis > monooxygenase (MAX1)

Organism: Manihot esculenta
Source: MapMan bin assignment (MapMan store resource 540)

Genes assigned to this bin (1):
- LOC110604228 (cytochrome P450 711A1)

Identifier: 11.9.1.4
Parent bin: Phytohormone action > strigolactone > biosynthesis
